One subsystem of AGORA2 Flavobacterium cucumis DSM 18830, a genome-scale metabolic model of Flavobacterium cucumis DSM 18830, version 2.01: 4 reactions and 4 genes.

1. Propanoate:CoA ligase (AMP-forming) irreversible
   ATP + H+ + Propionate → Propinol adenylate + Diphosphate  (cytosol)
   Genes: BUE95_RS11375 or BUE95_RS12205

2. Propinol Adenylate:Coa Ligase (AMP-Forming) Ec:6.2.1.17 Ec:6.2.1.1
   Propinol adenylate + CoA ⇌ AMP + H+ + Propanoyl-CoA  (cytosol)
   Genes: BUE95_RS12205 or BUE95_RS11375

3. Isocitrate:NADP+ Oxidoreductase (Decarboxylating) Ec:1.1.1.42
   Isocitrate + NADP+ ⇌ oxalatosuccinate(3-) + H+ + NADPH  (cytosol)
   Genes: BUE95_RS11935 or BUE95_RS11325

4. Oxalosuccinate:NADP+ Oxidoreductase (Decarboxylating) Ec:1.1.1.42
   oxalatosuccinate(3-) + H+ → 2-Oxoglutarate + CO2  (cytosol)
   Genes: BUE95_RS11325 or BUE95_RS11935

Genes: BUE95_RS11325, BUE95_RS11935, BUE95_RS12205, BUE95_RS11375

Subsystem: Unassigned